Organism: Prunus mume
Source: PlantRegMap
Method: promoter motif matches that lie in conserved elements or pass the FunTFBS conservation filter

Targets with a functional binding site (FunTFBS) (50):
LOC103319049, LOC103319390, LOC103319784, LOC103320120, LOC103320336, LOC103321306, LOC103322515, LOC103322595, LOC103323154, LOC103323380, LOC103323982, LOC103324134, LOC103324519, LOC103324618, LOC103324800, LOC103324812, LOC103324953, LOC103324958, LOC103326483, LOC103326836, LOC103327798, LOC103328386, LOC103328484, LOC103328875, LOC103329242,
LOC103330046, LOC103330111, LOC103330605, LOC103330626, LOC103331341, LOC103331878, LOC103333886, LOC103335647, LOC103336716, LOC103336844, LOC103337477, LOC103338023, LOC103338217, LOC103338499, LOC103339714, LOC103339757, LOC103340402, LOC103341115, LOC103341869, LOC103342139, LOC103342950, LOC103343695, LOC107880440, LOC107881371, TRNAM-CAU

Targets with a motif in a conserved element (212):
LOC103318721, LOC103318840, LOC103319109, LOC103319268, LOC103319279, LOC103319297, LOC103319473, LOC103319497, LOC103319581, LOC103319683, LOC103319719, LOC103319728, LOC103319883, LOC103319947, LOC103319986, LOC103320272, LOC103320325, LOC103320339, LOC103320549, LOC103320551, LOC103320585, LOC103320634, LOC103320799, LOC103320951, LOC103321015,
LOC103321322, LOC103321421, LOC103321724, LOC103321811, LOC103321881, LOC103321976, LOC103322013, LOC103322030, LOC103322079, LOC103322236, LOC103322256, LOC103322343, LOC103322479, LOC103322863, LOC103322987, LOC103323186, LOC103323222, LOC103323388, LOC103323443, LOC103323529, LOC103323550, LOC103323674, LOC103323789, LOC103323941, LOC103323987,
LOC103324132, LOC103324278, LOC103324540, LOC103324970, LOC103325054, LOC103325184, LOC103325318, LOC103325474, LOC103325504, LOC103325934, LOC103326129, LOC103326471, LOC103326479, LOC103326699, LOC103326844, LOC103327114, LOC103327220, LOC103327278, LOC103327361, LOC103327387, LOC103327583, LOC103327636, LOC103327692, LOC103327712, LOC103327894,
LOC103327934, LOC103328017, LOC103328118, LOC103328229, LOC103328274, LOC103328745, LOC103328830, LOC103329253, LOC103329267, LOC103329341, LOC103329376, LOC103329424, LOC103329614, LOC103329622, LOC103329636, LOC103329788, LOC103329863, LOC103329987, LOC103330086, LOC103330120, LOC103330216, LOC103330326, LOC103330491, LOC103331043, LOC103331210,
LOC103331227, LOC103331550, LOC103331598, LOC103331805, LOC103332092, LOC103332191, LOC103332390, LOC103332426, LOC103332562, LOC103332605, LOC103332652, LOC103333018, LOC103333093, LOC103333282, LOC103333353, LOC103333542, LOC103333566, LOC103333633, LOC103333864, LOC103334039, LOC103334162, LOC103334165, LOC103334190, LOC103334203, LOC103334271,
LOC103334320, LOC103334378, LOC103334517, LOC103334882, LOC103334883, LOC103335018, LOC103335252, LOC103335953, LOC103336091, LOC103336258, LOC103336310, LOC103336354, LOC103336480, LOC103336712, LOC103336853, LOC103336904, LOC103337075, LOC103337121, LOC103337162, LOC103337167, LOC103337287, LOC103337306, LOC103337430, LOC103337456, LOC103337685,
LOC103337790, LOC103337941, LOC103338138, LOC103338228, LOC103338261, LOC103338287, LOC103338302, LOC103338321, LOC103338349, LOC103338455, LOC103338565, LOC103338621, LOC103338725, LOC103338893, LOC103339019, LOC103339021, LOC103339534, LOC103339564, LOC103339631, LOC103339733, LOC103339735, LOC103339813, LOC103340020, LOC103340086, LOC103340177,
LOC103340189, LOC103340250, LOC103340345, LOC103340355, LOC103340554, LOC103340933, LOC103340941, LOC103341023, LOC103341050, LOC103341377, LOC103341559, LOC103342054, LOC103342124, LOC103342190, LOC103342224, LOC103342587, LOC103342653, LOC103342794, LOC103342815, LOC103342861, LOC103343327, LOC103343379, LOC103343401, LOC103343843, LOC103343987,
LOC103344103, LOC103344404, LOC103344537, LOC103344559, LOC103344617, LOC107880243, LOC107880463, LOC107881250, LOC107881883, TRNAD-GUC, TRNAI-UAU, trnI-GAU

Regulon: LOC103326031 targets
